Organism: Streptomyces chartreusis NRRL 3882. Proteins placed by automatic annotation (unreviewed entries).

Sub-pathway: L-homocysteine from S-adenosyl-L-homocysteine
Step 1 of 1: adenosylhomocysteinase (EC 3.13.2.1). Genes: ahcY (SCNRRL3882_4864, A0A2N9BDG3)
  S-adenosyl-L-homocysteine + H2O = L-homocysteine + adenosine [RHEA:21708]

Pathway: L-homocysteine biosynthesis (amino-acid biosynthesis) in Streptomyces chartreusis NRRL 3882.
